1-deoxy-D-xylulose 5-phosphate biosynthesis in Nonomuraea montanisoli

Class: Metabolic intermediate biosynthesis. Proteins placed by automatic annotation (unreviewed entries).

Sub-pathway: 1-deoxy-D-xylulose 5-phosphate from D-glyceraldehyde 3-phosphate and pyruvate
Step 1 of 1: 1-deoxy-D-xylulose-5-phosphate synthase (EC 2.2.1.7). Genes: dxs (HTZ77_05885, A0A7Y6M295)
  D-glyceraldehyde 3-phosphate + pyruvate + H(+) = 1-deoxy-D-xylulose 5-phosphate + CO2 [RHEA:12605]
